Organism: Prasinoderma coloniale
Source: MapMan bin assignment (PLAZA 5.0)

Isochorismate synthase (1):
PRCOL_00004179

MapMan bin: Phytohormone action > salicylic acid > biosynthesis
Identifier: 11.8.1
Parent bin: Phytohormone action > salicylic acid
Child terms with annotated genes: Phytohormone action > salicylic acid > biosynthesis > isochorismate synthase (1)
